FMN biosynthesis in Corynebacterium argentoratense DSM 44202

Class: Cofactor biosynthesis. Proteins placed by automatic annotation (unreviewed entries).

Sub-pathway: FMN from riboflavin (ATP route)
Step 1 of 1: riboflavin kinase (EC 2.7.1.26); FAD synthase (EC 2.7.7.2). Genes: CARG_05825 (U3GUV8)
  riboflavin + ATP = FMN + ADP + H(+) [RHEA:14357]
  FMN + ATP + H(+) = FAD + diphosphate [RHEA:17237]
